Urea degradation in Chryseobacterium fistulae

Class: Nitrogen metabolism. Proteins placed by automatic annotation (unreviewed entries).

Sub-pathway: CO(2) and NH(3) from urea (urease route)
Step 1 of 1: urease (EC 3.5.1.5). Genes: ureA_2 (CHRY9393_00536, A0A6N4XK66), ureA_1 (CHRY9393_00535, A0A6N4XM30), ureC (CHRY9393_00533, A0A6N4XR70)
  urea + 2 H2O + H(+) = hydrogencarbonate + 2 NH4(+) [RHEA:20557]
